Organism: Medicago truncatula
Source: MapMan bin assignment (PLAZA 5.0)

Genes assigned to this bin (2):
- Medtr4g099340
- Medtr4g099330

MapMan bin: Photosynthesis > photophosphorylation > photosystem II > assembly > LHCII-stabilizing factor  (SEP3)
Identifier: 1.1.1.3.23
Parent bin: Photosynthesis > photophosphorylation > photosystem II > assembly
